Organism: Ricinus communis
Source: CastorbeanCyc enzyme list, placed on PMN pathways by enzyme name (computationally predicted pathway/genome database)

Reaction steps:
1. 1-palmitoyl-2-linoleoyl-phosphatidylcholine + a reduced [NADPH-hemoprotein reductase] + dioxygen => 1-palmitoyl-2-vernoloyl-phosphatidylcholine + an oxidized [NADPH-hemoprotein reductase] + H2O (EC 1.14.14.M33)
   enzyme: linoleate epoxidase, encoded by 30073.T000046, 29083.T000002, 29428.T000002, 29581.T000007, 29625.T000003, 30148.T000075, 30148.T000076, 30148.T000077, 30148.T000080, 30148.T000082, 30169.T000050, 30169.T000052, 30169.T000054, 30169.T000056, 30169.T000059, 30169.T000062, 29724.T000001, 29827.T000078, 29842.T000122, 29842.T000123, 29878.T000015, 29887.T000011, 29887.T000012, 29887.T000013

Genes (24): 30073.T000046, 29083.T000002, 29428.T000002, 29581.T000007, 29625.T000003, 30148.T000075, 30148.T000076, 30148.T000077, 30148.T000080, 30148.T000082, 30169.T000050, 30169.T000052, 30169.T000054, 30169.T000056, 30169.T000059, 30169.T000062, 29724.T000001, 29827.T000078, 29842.T000122, 29842.T000123, 29878.T000015, 29887.T000011, 29887.T000012, 29887.T000013

The pathway described above is: vernolate biosynthesis II

Identifier: PWY-7634
Synonyms: vernolic acid biosynthesis II
Pathway class: Vernolate Biosynthesis
Linked pathways: a [glycerolipid]-linoleate -> linoleate biosynthesis I (plants)
Expected taxonomic range: Viridiplantae
Expected taxonomic range: Viridiplantae
References: PMID 8267615, 8489257, 11842164, 9572738

Summary (from the reference record of this pathway):
General Background Vernolate (vernolic acid) is an unusual fatty acid with an 18-carbon chain that contains a cis double bond at position 9 and an epoxy group at positions 12-13. This unusual fatty acid is found in high concentration (from 60 up to 75%) in seed oils of several Asteraceae genera, including Stokesia, Vernonia, and Crepis [PMID 7033990], as well as certain Euphorbiaceae species such as Euphorbia lagascae and Bernardia pulchella. Small amount of vernolate and related epoxy fatty acids are also found in Avena sativa (white oat) [PMID 18707115]. Epoxy fatty acids are valuable products and are widely used as plastisizers. The ability of the epoxy group to crosslink makes vernolate-containing oils useful in adhesives and coating materials such as paint. It can also be used as a precursor of monomeric components of nylon-11 and nylon-12. Several types of enzymes have been reported to catalyze the synthesis of vernolate from linoleate. In Crepis palaestina a fatty acid desaturase-like enzyme is responsible for the epoxidation (see vernolate biosynthesis I) [PMID 9572738]. In the plant Euphorbia lagascae two different enzymes have been described - a peroxygenase that can epoxidize free linoleate to generate vernolate [PMID 8267615, 21784965] (see vernolate biosynthesis III), and a cytochrome P450 enzyme (this pathway). About This Pathway The cytochrome P450 has been reported to act on linoleate bound to phosphatidylcholine [PMID 8489257] as well as on free linoleate [PMID 8267615]. A cDNA encoding the enzyme, CYP726A1, was isolated from Euphorbia lagascae and heterologously expressed in yeast, confirming its proposed activity [PMID 11842164]. Its epoxygenase activity was demonstrated in an in vitro enzyme assay with the labeled substrate sn-1-palmitoyl-sn-2-[1[14C]linoleoyl-phosphatidylcholine. The epoxygenase activity was also demonstrated in an in vivo assay of the transgenic yeast cells when the growth medium was supplied with either linoleate or α-linolenate [PMID 11842164].
